Fatty acid biosynthesis - Gordonia mangrovi
KEGG pathway gmg00061
Organism: Gordonia mangrovi (Prokaryotes > Bacteria > Actinomycetota > Gordonia)
The steps and any description are KEGG's general ones. This genome's genes are matched to them by orthology.
Class: Metabolism > Lipid metabolism

[Fatty acid biosynthesis, elongation (module M00083, complete in this genome)]
1) Acetyl-[acyl-carrier protein] + Malonyl-[acyl-carrier protein] => Acetoacetyl-[acp]. Acetyl-[acyl-carrier protein] + Malonyl-[acyl-carrier protein] <=> Acetoacetyl-[acp] + CO2 + Acyl-carrier protein (R04355, EC 2.3.1.-). Catalysed by fatty acid synthase, bacteria type: NWF22_20045.
2) Acetoacetyl-[acp] <=> (3R)-3-Hydroxybutanoyl-[acyl-carrier protein]. (3R)-3-Hydroxybutanoyl-[acyl-carrier protein] + NADP+ <=> Acetoacetyl-[acp] + NADPH + H+ (R04533, EC 1.1.1.100, 2.3.1.-). Catalysed by 3-oxoacyl-[acyl-carrier protein] reductase: NWF22_03775, NWF22_09730, NWF22_13105, NWF22_14695, fabG (NWF22_16120), NWF22_18140; fatty acid synthase, bacteria type: NWF22_20045.
3) (3R)-3-Hydroxybutanoyl-[acyl-carrier protein] <=> But-2-enoyl-[acyl-carrier protein]. (3R)-3-Hydroxybutanoyl-[acyl-carrier protein] <=> But-2-enoyl-[acyl-carrier protein] + H2O (R04428, EC 2.3.1.-). Catalysed by fatty acid synthase, bacteria type: NWF22_20045.
4) But-2-enoyl-[acyl-carrier protein] <=> Butyryl-[acp]. Butyryl-[acp] + NAD+ <=> But-2-enoyl-[acyl-carrier protein] + NADH + H+ (R04429, EC 2.3.1.-). Catalysed by fatty acid synthase, bacteria type: NWF22_20045.
5) Butyryl-[acp] + Malonyl-[acyl-carrier protein] => 3-Oxohexanoyl-[acp]. Butyryl-[acp] + Malonyl-[acyl-carrier protein] <=> 3-Oxohexanoyl-[acp] + CO2 + Acyl-carrier protein (R04952, EC 2.3.1.-). Catalysed by fatty acid synthase, bacteria type: NWF22_20045.
6) 3-Oxohexanoyl-[acp] <=> (3R)-3-Hydroxyhexanoyl-[acyl-carrier protein]. (3R)-3-Hydroxyhexanoyl-[acyl-carrier protein] + NADP+ <=> 3-Oxohexanoyl-[acp] + NADPH + H+ (R04953, EC 1.1.1.100, 2.3.1.-). Catalysed by 3-oxoacyl-[acyl-carrier protein] reductase: NWF22_03775, NWF22_09730, NWF22_13105, NWF22_14695, fabG, NWF22_18140; fatty acid synthase, bacteria type: NWF22_20045.
7) (3R)-3-Hydroxyhexanoyl-[acyl-carrier protein] <=> trans-Hex-2-enoyl-[acp]. (3R)-3-Hydroxyhexanoyl-[acyl-carrier protein] <=> trans-Hex-2-enoyl-[acp] + H2O (R04954, EC 2.3.1.-). Catalysed by fatty acid synthase, bacteria type: NWF22_20045.
8) trans-Hex-2-enoyl-[acp] <=> Hexanoyl-[acp]. Hexanoyl-[acp] + NAD+ <=> trans-Hex-2-enoyl-[acp] + NADH + H+ (R04955, EC 2.3.1.-). Catalysed by fatty acid synthase, bacteria type: NWF22_20045.
9) Hexanoyl-[acp] + Malonyl-[acyl-carrier protein] => 3-Oxooctanoyl-[acp]. Hexanoyl-[acp] + Malonyl-[acyl-carrier protein] <=> 3-Oxooctanoyl-[acp] + CO2 + Acyl-carrier protein (R04957, EC 2.3.1.-). Catalysed by fatty acid synthase, bacteria type: NWF22_20045.
10) 3-Oxooctanoyl-[acp] <=> (3R)-3-Hydroxyoctanoyl-[acyl-carrier protein]. (3R)-3-Hydroxyoctanoyl-[acyl-carrier protein] + NADP+ <=> 3-Oxooctanoyl-[acp] + NADPH + H+ (R04536, EC 1.1.1.100, 2.3.1.-). Catalysed by 3-oxoacyl-[acyl-carrier protein] reductase: NWF22_03775, NWF22_09730, NWF22_13105, NWF22_14695, fabG, NWF22_18140; fatty acid synthase, bacteria type: NWF22_20045.
11) (3R)-3-Hydroxyoctanoyl-[acyl-carrier protein] <=> trans-Oct-2-enoyl-[acp]. (3R)-3-Hydroxyoctanoyl-[acyl-carrier protein] <=> trans-Oct-2-enoyl-[acp] + H2O (R04537, EC 2.3.1.-). Catalysed by fatty acid synthase, bacteria type: NWF22_20045.
12) trans-Oct-2-enoyl-[acp] <=> Octanoyl-[acp]. Octanoyl-[acp] + NAD+ <=> trans-Oct-2-enoyl-[acp] + NADH + H+ (R04958, EC 2.3.1.-). Catalysed by fatty acid synthase, bacteria type: NWF22_20045.
13) Octanoyl-[acp] + Malonyl-[acyl-carrier protein] => 3-Oxodecanoyl-[acp]. Octanoyl-[acp] + Malonyl-[acyl-carrier protein] <=> 3-Oxodecanoyl-[acp] + CO2 + Acyl-carrier protein (R04960, EC 2.3.1.-). Catalysed by fatty acid synthase, bacteria type: NWF22_20045.
14) 3-Oxodecanoyl-[acp] <=> (3R)-3-Hydroxydecanoyl-[acyl-carrier protein]. (3R)-3-Hydroxydecanoyl-[acyl-carrier protein] + NADP+ <=> 3-Oxodecanoyl-[acp] + NADPH (R04534, EC 1.1.1.100, 2.3.1.-). Catalysed by 3-oxoacyl-[acyl-carrier protein] reductase: NWF22_03775, NWF22_09730, NWF22_13105, NWF22_14695, fabG, NWF22_18140; fatty acid synthase, bacteria type: NWF22_20045.
15) (3R)-3-Hydroxydecanoyl-[acyl-carrier protein] <=> trans-Dec-2-enoyl-[acp]. (3R)-3-Hydroxydecanoyl-[acyl-carrier protein] <=> trans-Dec-2-enoyl-[acp] + H2O (R04535, EC 2.3.1.-). Catalysed by fatty acid synthase, bacteria type: NWF22_20045.
16) trans-Dec-2-enoyl-[acp] <=> Decanoyl-[acp]. Decanoyl-[acp] + NAD+ <=> trans-Dec-2-enoyl-[acp] + NADH + H+ (R04961, EC 2.3.1.-). Catalysed by fatty acid synthase, bacteria type: NWF22_20045.
17) Decanoyl-[acp] + Malonyl-[acyl-carrier protein] => 3-Oxododecanoyl-[acp]. Decanoyl-[acp] + Malonyl-[acyl-carrier protein] <=> 3-Oxododecanoyl-[acp] + CO2 + Acyl-carrier protein (R04963, EC 2.3.1.-). Catalysed by fatty acid synthase, bacteria type: NWF22_20045.
18) 3-Oxododecanoyl-[acp] <=> (3R)-3-Hydroxydodecanoyl-[acyl-carrier protein]. (3R)-3-Hydroxydodecanoyl-[acyl-carrier protein] + NADP+ <=> 3-Oxododecanoyl-[acp] + NADPH + H+ (R04964, EC 1.1.1.100, 2.3.1.-). Catalysed by 3-oxoacyl-[acyl-carrier protein] reductase: NWF22_03775, NWF22_09730, NWF22_13105, NWF22_14695, fabG, NWF22_18140; fatty acid synthase, bacteria type: NWF22_20045.
19) (3R)-3-Hydroxydodecanoyl-[acyl-carrier protein] <=> trans-Dodec-2-enoyl-[acp]. (3R)-3-Hydroxydodecanoyl-[acyl-carrier protein] <=> trans-Dodec-2-enoyl-[acp] + H2O (R04965, EC 2.3.1.-). Catalysed by fatty acid synthase, bacteria type: NWF22_20045.
20) trans-Dodec-2-enoyl-[acp] <=> Dodecanoyl-[acyl-carrier protein]. Dodecanoyl-[acyl-carrier protein] + NAD+ <=> trans-Dodec-2-enoyl-[acp] + NADH + H+ (R04724, EC 2.3.1.-). Catalysed by fatty acid synthase, bacteria type: NWF22_20045.
21) Dodecanoyl-[acyl-carrier protein] + Malonyl-[acyl-carrier protein] => 3-Oxotetradecanoyl-[acp]. Dodecanoyl-[acyl-carrier protein] + Malonyl-[acyl-carrier protein] <=> 3-Oxotetradecanoyl-[acp] + CO2 + Acyl-carrier protein (R04726, EC 2.3.1.-). Catalysed by fatty acid synthase, bacteria type: NWF22_20045.
22) 3-Oxotetradecanoyl-[acp] <=> (3R)-3-Hydroxytetradecanoyl-[acyl-carrier protein]. (3R)-3-Hydroxytetradecanoyl-[acyl-carrier protein] + NADP+ <=> 3-Oxotetradecanoyl-[acp] + NADPH + H+ (R04566, EC 1.1.1.100, 2.3.1.-). Catalysed by 3-oxoacyl-[acyl-carrier protein] reductase: NWF22_03775, NWF22_09730, NWF22_13105, NWF22_14695, fabG, NWF22_18140; fatty acid synthase, bacteria type: NWF22_20045.
23) (3R)-3-Hydroxytetradecanoyl-[acyl-carrier protein] <=> trans-Tetradec-2-enoyl-[acp]. (3R)-3-Hydroxytetradecanoyl-[acyl-carrier protein] <=> trans-Tetradec-2-enoyl-[acp] + H2O (R04568, EC 2.3.1.-). Catalysed by fatty acid synthase, bacteria type: NWF22_20045.
24) trans-Tetradec-2-enoyl-[acp] <=> Tetradecanoyl-[acp]. Tetradecanoyl-[acp] + NAD+ <=> trans-Tetradec-2-enoyl-[acp] + NADH + H+ (R04966, EC 2.3.1.-). Catalysed by fatty acid synthase, bacteria type: NWF22_20045.
25) Tetradecanoyl-[acp] + Malonyl-[acyl-carrier protein] => 3-Oxohexadecanoyl-[acp]. Tetradecanoyl-[acp] + Malonyl-[acyl-carrier protein] <=> 3-Oxohexadecanoyl-[acp] + CO2 + Acyl-carrier protein (R04968, EC 2.3.1.-). Catalysed by fatty acid synthase, bacteria type: NWF22_20045.
26) 3-Oxohexadecanoyl-[acp] <=> (3R)-3-Hydroxypalmitoyl-[acyl-carrier protein]. (3R)-3-Hydroxypalmitoyl-[acyl-carrier protein] + NADP+ <=> 3-Oxohexadecanoyl-[acp] + NADPH + H+ (R04543, EC 1.1.1.100, 2.3.1.-). Catalysed by 3-oxoacyl-[acyl-carrier protein] reductase: NWF22_03775, NWF22_09730, NWF22_13105, NWF22_14695, fabG, NWF22_18140; fatty acid synthase, bacteria type: NWF22_20045.
27) (3R)-3-Hydroxypalmitoyl-[acyl-carrier protein] <=> trans-Hexadec-2-enoyl-[acp]. (3R)-3-Hydroxypalmitoyl-[acyl-carrier protein] <=> trans-Hexadec-2-enoyl-[acp] + H2O (R04544, EC 2.3.1.-). Catalysed by fatty acid synthase, bacteria type: NWF22_20045.
28) trans-Hexadec-2-enoyl-[acp] <=> Hexadecanoyl-[acp]. Hexadecanoyl-[acp] + NAD+ <=> trans-Hexadec-2-enoyl-[acp] + NADH + H+ (R04969, EC 2.3.1.-). Catalysed by fatty acid synthase, bacteria type: NWF22_20045.

[Fatty acid biosynthesis, initiation (module M00082, complete in this genome)]
1) Acetyl-CoA <=> Malonyl-CoA. ATP + Acetyl-CoA + HCO3- <=> ADP + Orthophosphate + Malonyl-CoA (R00742, EC 6.4.1.2). Catalysed by acetyl-CoA carboxylase biotin carboxyl carrier protein: NWF22_02435; acetyl-CoA/propionyl-CoA/long-chain acyl-CoA carboxylase, biotin carboxylase, biotin carboxyl carrier protein: NWF22_19270; acetyl-CoA/propionyl-CoA carboxylase carboxyl transferase subunit: NWF22_00640.
2) Malonyl-CoA => Malonyl-[acyl-carrier protein]. Malonyl-CoA + Acyl-carrier protein <=> CoA + Malonyl-[acyl-carrier protein] (R01626, EC 2.3.1.39, 2.3.1.-). Catalysed by [acyl-carrier-protein] S-malonyltransferase: NWF22_00625; fatty acid synthase, bacteria type: NWF22_20045.
3) From the substrate of step 1: Acetyl-CoA => Acetyl-[acyl-carrier protein]. Acetyl-CoA + Acyl-carrier protein <=> CoA + Acetyl-[acyl-carrier protein] (R01624, EC 2.3.1.-). Catalysed by fatty acid synthase, bacteria type: NWF22_20045.
4) Acetyl-[acyl-carrier protein] + Malonyl-[acyl-carrier protein] => Acetoacetyl-[acp]. Reaction R04355 (NWF22_20045), as in step 1 of module M00083.
Alternative to steps 3-4: Acetyl-CoA + Malonyl-[acyl-carrier protein] => Acetoacetyl-[acp]. Acetyl-CoA + Malonyl-[acyl-carrier protein] <=> Acetoacetyl-[acp] + CoA + CO2 (R10707, EC 2.3.1.180). Catalysed by 3-oxoacyl-[acyl-carrier-protein] synthase III: NWF22_17365.

[Further reactions]
Hexadecanoic acid => Palmitoyl-CoA. ATP + Hexadecanoic acid + CoA <=> AMP + Palmitoyl-CoA + Diphosphate (R01280, EC 6.2.1.3). Catalysed by long-chain-fatty-acid---CoA ligase: NWF22_00270, NWF22_06820, NWF22_06825, NWF22_13525, NWF22_20015.
3-Oxoacyl-[acyl-carrier protein] <=> (3R)-3-Hydroxyacyl-[acyl-carrier protein]. (3R)-3-Hydroxyacyl-[acyl-carrier protein] + NADP+ <=> 3-Oxoacyl-[acyl-carrier protein] + NADPH + H+ (R02767, EC 1.1.1.100). Catalysed by 3-oxoacyl-[acyl-carrier protein] reductase: NWF22_03775, NWF22_09730, NWF22_13105, NWF22_14695, fabG, NWF22_18140.
Hexadecanoyl-[acp] + Malonyl-[acyl-carrier protein] => 3-Oxostearoyl-[acp]. Hexadecanoyl-[acp] + Malonyl-[acyl-carrier protein] <=> 3-Oxostearoyl-[acp] + Acyl-carrier protein + CO2 (R07762, EC 2.3.1.-). Catalysed by fatty acid synthase, bacteria type: NWF22_20045.
3-Oxostearoyl-[acp] <=> (3R)-3-Hydroxyoctadecanoyl-[acyl-carrier protein]. 3-Oxostearoyl-[acp] + NADPH + H+ <=> (3R)-3-Hydroxyoctadecanoyl-[acyl-carrier protein] + NADP+ (R07763, EC 1.1.1.100, 2.3.1.-). Catalysed by 3-oxoacyl-[acyl-carrier protein] reductase: NWF22_03775, NWF22_09730, NWF22_13105, NWF22_14695, fabG, NWF22_18140; fatty acid synthase, bacteria type: NWF22_20045.
(3R)-3-Hydroxyoctadecanoyl-[acyl-carrier protein] <=> (2E)-Octadecenoyl-[acp]. (3R)-3-Hydroxyoctadecanoyl-[acyl-carrier protein] <=> (2E)-Octadecenoyl-[acp] + H2O (R07764, EC 2.3.1.-). Catalysed by fatty acid synthase, bacteria type: NWF22_20045.
(2E)-Octadecenoyl-[acp] <=> Octadecanoyl-[acyl-carrier protein]. (2E)-Octadecenoyl-[acp] + NADH + H+ <=> Octadecanoyl-[acyl-carrier protein] + NAD+ (R07765, EC 2.3.1.-). Catalysed by fatty acid synthase, bacteria type: NWF22_20045.
Octadecanoyl-[acyl-carrier protein] => Oleoyl-[acyl-carrier protein]. Octadecanoyl-[acyl-carrier protein] + 2 Reduced ferredoxin + Oxygen + 2 H+ <=> Oleoyl-[acyl-carrier protein] + 2 Oxidized ferredoxin + 2 H2O (R03370, EC 1.14.19.2). Catalysed by acyl-[acyl-carrier protein] desaturase: NWF22_16070, NWF22_20770.
Hexadecanoyl-[acp] => Hexadecenoyl-[acyl-carrier protein]. Hexadecanoyl-[acp] + 2 Reduced ferredoxin + Oxygen + 2 H+ <=> Hexadecenoyl-[acyl-carrier protein] + 2 Oxidized ferredoxin + 2 H2O (R08161, EC 1.14.19.2). Catalysed by acyl-[acyl-carrier protein] desaturase: NWF22_16070, NWF22_20770.
Hexadecanoyl-[acp] => Palmitoyl-CoA. Hexadecanoyl-[acp] + CoA <=> Palmitoyl-CoA + Acyl-carrier protein (R10700, EC 2.3.1.-). Catalysed by fatty acid synthase, bacteria type: NWF22_20045.
Long-chain fatty acid => Long-chain acyl-CoA. ATP + Long-chain fatty acid + CoA <=> AMP + Diphosphate + Long-chain acyl-CoA (R00390, EC 6.2.1.3). Catalysed by long-chain-fatty-acid---CoA ligase: NWF22_00270, NWF22_06820, NWF22_06825, NWF22_13525, NWF22_20015.
Malonyl-CoA + Acetyl-CoA => Long-chain acyl-CoA. Acetyl-CoA + n Malonyl-CoA + n NADPH + n NADH + 2n H+ <=> Long-chain acyl-CoA + n CoA + n CO2 + n NADP+ + n NAD+ + n H2O (R12328, EC 2.3.1.-). Catalysed by fatty acid synthase, bacteria type: NWF22_20045.

[Other genes on the map]
acpM (NWF22_00630): meromycolate extension acyl carrier protein AcpM [K02078]

[Compounds on the reference map, across all species]
Acetyl-CoA; Malonyl-CoA; Palmitoyl-CoA; Acyl-[acyl-carrier protein]; Acyl-carrier protein; Hexadecanoic acid; Malonate; Long-chain fatty acid; 3-Oxoacyl-[acyl-carrier protein]; trans-2,3-Dehydroacyl-[acyl-carrier protein]; (9Z)-Octadecenoic acid; Oleoyl-[acyl-carrier protein]; Malonyl-[acyl-carrier protein]; (3R)-3-Hydroxyacyl-[acyl-carrier protein]; Octadecanoic acid; Decanoic acid; Dodecanoic acid; Long-chain acyl-CoA; Acetyl-[acyl-carrier protein]; Octadecanoyl-[acyl-carrier protein]; cis-Dec-3-enoyl-[acp]; But-2-enoyl-[acyl-carrier protein]; (3R)-3-Hydroxybutanoyl-[acyl-carrier protein]; (3R)-3-Hydroxydecanoyl-[acyl-carrier protein]; (3R)-3-Hydroxyoctanoyl-[acyl-carrier protein]; (3R)-3-Hydroxypalmitoyl-[acyl-carrier protein]; (3R)-3-Hydroxytetradecanoyl-[acyl-carrier protein]; Dodecanoyl-[acyl-carrier protein]; Acetoacetyl-[acp]; Butyryl-[acp]; 3-Oxohexanoyl-[acp]; (3R)-3-Hydroxyhexanoyl-[acyl-carrier protein]; trans-Hex-2-enoyl-[acp]; Hexanoyl-[acp]; 3-Oxooctanoyl-[acp]; trans-Oct-2-enoyl-[acp]; Octanoyl-[acp]; 3-Oxodecanoyl-[acp]; trans-Dec-2-enoyl-[acp]; Decanoyl-[acp]; 3-Oxododecanoyl-[acp]; (3R)-3-Hydroxydodecanoyl-[acyl-carrier protein]; trans-Dodec-2-enoyl-[acp]; 3-Oxotetradecanoyl-[acp]; trans-Tetradec-2-enoyl-[acp]; Tetradecanoyl-[acp]; 3-Oxohexadecanoyl-[acp]; trans-Hexadec-2-enoyl-[acp]; Hexadecanoyl-[acp]; Octanoic acid; Tetradecanoic acid; (9Z)-Hexadecenoic acid; 3-Oxostearoyl-[acp]; (3R)-3-Hydroxyoctadecanoyl-[acyl-carrier protein]; (2E)-Octadecenoyl-[acp]; Hexadecenoyl-[acyl-carrier protein]; Long-chain acyl-[acyl-carrier protein]; n-7 Unsaturated acyl-[acyl-carrier protein]

[Modules complete in this genome]
beta-Oxidation, acyl-CoA synthesis (M00086)
Fatty acid biosynthesis, initiation (M00082)
Fatty acid biosynthesis, elongation (M00083)

[Related pathways]
Citrate cycle (TCA cycle); Fatty acid degradation; Mycolic acid biosynthesis; beta-Alanine metabolism; Glycerolipid metabolism; Glycerophospholipid metabolism; Pyruvate metabolism; Lipoic acid metabolism
